Sulfur relay system - Xanthomonas sontii
KEGG pathway xso04122
Organism: Xanthomonas sontii (Prokaryotes > Bacteria > other Gammaproteobacteria > Xanthomonas)
Projected from a reference pathway through KEGG orthologs, so not all of it need apply to this organism.
Only part of this genome's gene assignments is listed here.
Class: Genetic Information Processing > Folding, sorting and degradation

Genes:
  mnmA (RAB70_13845): tRNA-uridine 2-sulfurtransferase [K00566; EC 2.8.1.13]
  thiS (RAB70_08960): sulfur carrier protein [K03154]
  moaC (RAB70_19505): cyclic pyranopterin monophosphate synthase [K03637; EC 4.6.1.17]
  moaB (RAB70_20250): molybdopterin adenylyltransferase [K03638; EC 2.7.7.75]
  moaA (RAB70_19515): GTP 3',8-cyclase [K03639; EC 4.1.99.22]
  moeB (RAB70_13105): sulfur-carrier protein adenylyltransferase/sulfurtransferase [K21147; EC 2.7.7.80, 2.7.7.-, 2.8.1.11, 2.8.1.-]
